Hydrogen sulfide biosynthesis in Penicillium arizonense

Class: Sulfur metabolism. Proteins placed by automatic annotation (unreviewed entries).

Sub-pathway: sulfite from sulfate
Step 1 of 3: sulfate adenylyltransferase (EC 2.7.7.4); adenylyl-sulfate kinase (EC 2.7.1.25). Genes: MET3 (PENARI_c006G07424, A0A1F5LNA6)
  sulfate + ATP + H(+) = adenosine 5'-phosphosulfate + diphosphate [RHEA:18133]
  adenosine 5'-phosphosulfate + ATP = 3'-phosphoadenylyl sulfate + ADP + H(+) [RHEA:24152]
Step 2 of 3: adenylyl-sulfate kinase (EC 2.7.1.25). Genes: PENARI_c003G11041 (A0A1F5LTT9)
  adenosine 5'-phosphosulfate + ATP = 3'-phosphoadenylyl sulfate + ADP + H(+) [RHEA:24152]
